Organism: Bartonella kosoyi. Proteins placed by automatic annotation (unreviewed entries).

Sub-pathway: 7,8-dihydroneopterin triphosphate from GTP
Step 1 of 1: GTP cyclohydrolase I (EC 3.5.4.16). Genes: folE (D1093_06980, A0A5B9CY61)
  GTP + H2O = 7,8-dihydroneopterin 3'-triphosphate + formate + H(+) [RHEA:17473]

Pathway: 7,8-dihydroneopterin triphosphate biosynthesis (cofactor biosynthesis) in Bartonella kosoyi.
